Anther and pollen development

Organism: Aegilops umbellulata
Source: Plant Reactome R-AUM-8986768; GO: anther development (GO:0048653)

Inferred computationally, by protein orthology, from the curated rice pathway; names of forms and residue numbers follow that pathway's proteins.

Part of: Reproductive structure development

Steps (the source gives no order):

Step 1: MSP1-TPD1A complex formation
Reaction: Homologues of MSP1 + Homologues of TPD1A => MSP1-TPD1A receptor complex
Takes place in: plasma membrane
Where:
  Homologues of MSP1 = any of AeUmb.TA1851.r1.3UG0031720, AeUmb.TA1851.r1.2UG0016350
  Homologues of TPD1A = any of AeUmb.TA1851.r1.2UG0045810, AeUmb.TA1851.r1.1UG0011910
  MSP1-TPD1A receptor complex = complex of Homologues of MSP1, Homologues of TPD1A

Step 2: TDR1-TIP2 complex formation
Reaction: AeUmb.TA1851.r1.6UG0022180 + AeUmb.TA1851.r1.7UG0035860 => TDR-TIP2 complex
Takes place in: nucleoplasm
Inhibitors (-): AeUmb.TA1851.r1.2UG0029960
Where:
  TDR-TIP2 complex = complex of AeUmb.TA1851.r1.6UG0022180, AeUmb.TA1851.r1.7UG0035860

Step 3: Localization of C6
Outputs: Homologues of C6
Takes place in: extracellular region
Where:
  Homologues of C6 = any of AeUmb.TA1851.r1.6UG0019590, AeUmb.TA1851.r1.6UG0019600, AeUmb.TA1851.r1.6UG0019610, AeUmb.TA1851.r1.6UG0019380

Step 4: Localization of CP1
Outputs: Homologues of CP1
Takes place in: extracellular region
Where:
  Homologues of CP1 = any of AeUmb.TA1851.r1.6UG0037410, AeUmb.TA1851.r1.6UG0037360

Step 5: Localization of DEX1
Outputs: AeUmb.TA1851.r1.5UG0048350
Takes place in: endoplasmic reticulum membrane

Step 6: Localization of DPW
Outputs: AeUmb.TA1851.r1.4UG0039510
Takes place in: plastid

Step 7: Localization of RAFTIN
Outputs: AeUmb.TA1851.r1.7UG0004170
Takes place in: COPII-coated ER to Golgi transport vesicle

Members (16): AeUmb.TA1851.r1.1UG0011910, AeUmb.TA1851.r1.2UG0016350, AeUmb.TA1851.r1.2UG0029960, AeUmb.TA1851.r1.2UG0045810, AeUmb.TA1851.r1.3UG0031720, AeUmb.TA1851.r1.4UG0039510, AeUmb.TA1851.r1.5UG0048350, AeUmb.TA1851.r1.6UG0019380, AeUmb.TA1851.r1.6UG0019590, AeUmb.TA1851.r1.6UG0019600, AeUmb.TA1851.r1.6UG0019610, AeUmb.TA1851.r1.6UG0022180, AeUmb.TA1851.r1.6UG0037360, AeUmb.TA1851.r1.6UG0037410, AeUmb.TA1851.r1.7UG0004170, AeUmb.TA1851.r1.7UG0035860